RNA biosynthesis > transcriptional regulation > WRKY transcription factor activity > WRKY-regulatory transcriptional co-factor (VQ)
Oryza sativa Kitaake, MapMan bin assignment (PLAZA 5.0)

Identifier: 15.5.22.2
Parent bin: RNA biosynthesis > transcriptional regulation > WRKY transcription factor activity

Genes assigned to this bin (6):
OsKitaake01g072000, OsKitaake03g069500, OsKitaake01g323500, OsKitaake05g228900, OsKitaake12g223900, OsKitaake10g204900
